Organism: Aspergillus violaceofuscus CBS 115571. Proteins placed by automatic annotation (unreviewed entries).

Member: 4-hydroxybenzoate polyprenyltransferase (EC 2.5.1.39). Genes: BO99DRAFT_329660 (A0A2V5H9A1)
  an all-trans-polyprenyl diphosphate + 4-hydroxybenzoate = a 4-hydroxy-3-(all-trans-polyprenyl)benzoate + diphosphate [RHEA:44504]
Other members. Genes: BO99DRAFT_448577 (A0A2V5ILS1)

Pathway: terpenoid biosynthesis (secondary metabolite biosynthesis) in Aspergillus violaceofuscus CBS 115571.
